Fatty acid biosynthesis in unclassified Blautia (metagenomic species pangenome msp_0756)
Subsystem of Gut microbiome atlas model msp_0756, a genome-scale metabolic model of unclassified Blautia (metagenomic species pangenome msp_0756). It holds 39 reactions.
The model file names no subsystems; reactions are grouped by the subsystem or pathway that their identifiers have in BiGG, VMH, KEGG or MetaCyc, so a group may be only a fragment of its pathway.

- ATP + Acetyl-CoA + H2CO3 ⇌ ADP + Phosphate + H+ + Malonyl-CoA in the cytosol. Acetyl-CoA:carbon-dioxide ligase (ADP-forming) (EC 6.4.1.2), no gene assigned.
- Malonyl-CoA + ACP ⇌ CoA + Malonyl-acyl-carrierprotein- in the cytosol. malonyl-ACP:[acyl-carrier-protein] transferase (EC 2.3.1.0, 2.3.1.39, 2.3.1.85, 2.3.1.86), no gene assigned.
- H+ + Octanoyl-ACP + Malonyl-acyl-carrierprotein- → CO2 + 3-oxodecanoyl-acp + ACP in the cytosol. Octanoyl-[acyl-carrier protein]:malonyl-[acyl-carrier-protein] (EC 2.3.1.41, 2.3.1.85, 2.3.1.86, 2.3.1.179, 2.3.1.180), no gene assigned.
- NADPH + H+ + 3-oxodecanoyl-acp → NADP + (R)-3-Hydroxydecanoyl-[acyl-carrier protein] in the cytosol. (3R)-3-Hydroxydecanoyl-[acyl-carrier-protein]:NADP+ oxidoreductase (EC 1.1.1.100, 2.3.1.85, 2.3.1.86), no gene assigned.
- (R)-3-Hydroxydecanoyl-[acyl-carrier protein] ⇌ H2O + (2E)-Decenoyl-[acp] in the cytosol. (3R)-3-Hydroxybutanoyl-[acyl-carrier-protein] hydro-lyase (EC 2.3.1.85, 2.3.1.86, 4.2.1.58, 4.2.1.60, 4.2.1.61), no gene assigned.
- NADH + H+ + (2E)-Decenoyl-[acp] → NAD + Decanoyl-ACP in the cytosol. Decanoyl-[acyl-carrier protein]:malonyl-CoA (EC 1.3.1.9, 2.3.1.86), no gene assigned.
- H+ + Decanoyl-ACP + Malonyl-acyl-carrierprotein- → CO2 + 3-oxododecanoyl-acp + ACP in the cytosol. Decanoyl-[acyl-carrier protein]:malonyl-[acyl-carrier-protein] (EC 2.3.1.41, 2.3.1.85, 2.3.1.86, 2.3.1.179, 2.3.1.180), no gene assigned.
- NADPH + H+ + 3-oxododecanoyl-acp → NADP + D-3-Hydroxydodecanoyl-[acp] in the cytosol. (3R)-3-Hydroxydodecanoyl-[acyl-carrier-protein]:NADP+ oxidoreductase (EC 1.1.1.100, 2.3.1.85, 2.3.1.86), no gene assigned.
- D-3-Hydroxydodecanoyl-[acp] ⇌ H2O + (2E)-Dodecenoyl-[acp] in the cytosol. (3R)-3-Hydroxybutanoyl-[acyl-carrier-protein] hydro-lyase (EC 2.3.1.85, 2.3.1.86, 4.2.1.58, 4.2.1.60, 4.2.1.61), no gene assigned.
- NADH + H+ + (2E)-Dodecenoyl-[acp] → NAD + Dodecanoyl-ACP in the cytosol. Dodecanoyl-[acyl-carrier protein]:malonyl-CoA (EC 1.3.1.9, 2.3.1.86), no gene assigned.
- H+ + Dodecanoyl-ACP + Malonyl-acyl-carrierprotein- → CO2 + 3-oxotetradecanoyl-acp + ACP in the cytosol. dodecanoyl-[acyl-carrier-protein]:malonyl-[acyl-carrier-protein] (EC 2.3.1.41, 2.3.1.85, 2.3.1.86, 2.3.1.179, 2.3.1.180), no gene assigned.
- NADPH + H+ + 3-oxotetradecanoyl-acp → NADP + HMA in the cytosol. (3R)-3-Hydroxytetradecanoyl-[acyl-carrier-protein]:NADP+ (EC 1.1.1.100, 2.3.1.85, 2.3.1.86), no gene assigned.
- HMA ⇌ H2O + (2E)-Tetradecenoyl-[acp] in the cytosol. (3R)-3-Hydroxypalmitoyl-[acyl-carrier-protein] hydro-lyase (EC 2.3.1.85, 2.3.1.86, 4.2.1.61), no gene assigned.
- NADH + H+ + (2E)-Tetradecenoyl-[acp] → NAD + Myristoyl-ACP in the cytosol. Tetradecanoyl-[acyl-carrier protein]:malonyl-CoA (EC 1.3.1.9, 2.3.1.86), no gene assigned.
- H+ + Myristoyl-ACP + Malonyl-acyl-carrierprotein- → CO2 + 3-oxohexadecanoyl-acp + ACP in the cytosol. Tetradecanoyl-[acyl-carrier protein]:malonyl-[acyl-carrier-protein] (EC 2.3.1.41, 2.3.1.85, 2.3.1.86, 2.3.1.179, 2.3.1.180), no gene assigned.
- NADPH + H+ + 3-oxohexadecanoyl-acp → NADP + R-3-hydroxypalmitoyl-acyl-carrierprotein- in the cytosol. (3R)-3-Hydroxypalmitoyl-[acyl-carrier-protein]:NADP+ oxidoreductase (EC 1.1.1.100, 2.3.1.85, 2.3.1.86), no gene assigned.
- R-3-hydroxypalmitoyl-acyl-carrierprotein- ⇌ H2O + (2E)-Hexadecenoyl-[acp] in the cytosol. (3R)-3-Hydroxypalmitoyl-[acyl-carrier-protein] hydro-lyase (EC 2.3.1.85, 2.3.1.86, 4.2.1.61), no gene assigned.
- NADH + H+ + (2E)-Hexadecenoyl-[acp] → NAD + hexadecanoyl-acp in the cytosol. Hexadecanoyl-[acyl-carrier protein]:malonyl-CoA (EC 1.3.1.9, 2.3.1.86), no gene assigned.
- H2O + hexadecanoyl-acp → H+ + Palmitate + ACP in the cytosol. Oleoyl-[acyl-carrier-protein] hydrolase (EC 2.3.1.85, 3.1.2.14), no gene assigned.
- H2O + Myristoyl-ACP → H+ + Myristic acid + ACP in the cytosol. fatty-acyl-ACP hydrolase (EC 3.1.2.14), no gene assigned.
- H2O + Dodecanoyl-ACP → H+ + ddca + ACP in the cytosol. Dodecanoyl-[acyl-carrier-protein] hydrolase (EC 3.1.2.21, 3.1.2.14), no gene assigned.
- H2O + Decanoyl-ACP → H+ + Decanoate + ACP in the cytosol. fatty-acyl-ACP hydrolase (EC 3.1.2.14, 3.1.2.-), no gene assigned.
- H+ + Butyryl-ACP + Malonyl-acyl-carrierprotein- → CO2 + 3-Oxohexanoyl-[acp] + ACP in the cytosol. butyryl-[acyl-carrier protein]:malonyl-[acyl-carrier-protein] (EC 2.3.1.41, 2.3.1.85, 2.3.1.86, 2.3.1.179, 2.3.1.180), no gene assigned.
- NADPH + H+ + 3-Oxohexanoyl-[acp] → NADP + D-3-Hydroxyhexanoyl-[acp] in the cytosol. (3R)-3-Hydroxyhexanoyl-[acyl-carrier-protein]:NADP+ oxidoreductase (EC 1.1.1.100, 2.3.1.85, 2.3.1.86), no gene assigned.
- D-3-Hydroxyhexanoyl-[acp] ⇌ H2O + (2E)-Hexenoyl-[acp] in the cytosol. (3R)-3-Hydroxybutanoyl-[acyl-carrier-protein] hydro-lyase (EC 2.3.1.85, 2.3.1.86, 4.2.1.58), no gene assigned.
- NADH + H+ + (2E)-Hexenoyl-[acp] → NAD + Hexanoyl-ACP in the cytosol. Hexanoyl-[acyl-carrier protein]:malonyl-CoA (EC 1.3.1.9, 2.3.1.86), no gene assigned.
- H+ + Hexanoyl-ACP + Malonyl-acyl-carrierprotein- → CO2 + 3-oxooctanoyl-acp + ACP in the cytosol. hexanoyl-[acyl-carrier protein]:malonyl-[acyl-carrier-protein] (EC 2.3.1.41, 2.3.1.85, 2.3.1.86, 2.3.1.179, 2.3.1.180), no gene assigned.
- NADPH + H+ + 3-oxooctanoyl-acp → NADP + (R)-3-Hydroxyoctanoyl-[acyl-carrier protein] in the cytosol. (3R)-3-Hydroxyoctanoyl-[acyl-carrier-protein]:NADP+ oxidoreductase (EC 1.1.1.100, 2.3.1.85, 2.3.1.86), no gene assigned.
- (R)-3-Hydroxyoctanoyl-[acyl-carrier protein] ⇌ H2O + (2E)-Octenoyl-[acp] in the cytosol. (3R)-3-Hydroxybutanoyl-[acyl-carrier-protein] hydro-lyase (EC 2.3.1.85, 2.3.1.86, 4.2.1.58, 4.2.1.59, 4.2.1.61), no gene assigned.
- NADH + H+ + (2E)-Octenoyl-[acp] → NAD + Octanoyl-ACP in the cytosol. Octanoyl-[acyl-carrier protein]:malonyl-CoA (EC 1.3.1.9, 2.3.1.86), no gene assigned.
- H2O + Octanoyl-ACP → H+ + octanoate + ACP in the cytosol. fatty-acyl-ACP hydrolase (EC 3.1.2.14, 3.1.2.-), no gene assigned.
- H+ + Malonyl-acyl-carrierprotein- + Acetyl-ACP → CO2 + Acetoacetyl-ACP + ACP in the cytosol. Acyl-[acyl-carrier-protein]:malonyl-[acyl-carrier-protein] (EC 2.3.1.41, 2.3.1.85, 2.3.1.86, 2.3.1.179, 2.3.1.180), no gene assigned.
- NADP + (R)-3-Hydroxybutanoyl-[acyl-carrier protein] ⇌ NADPH + H+ + Acetoacetyl-ACP in the cytosol. (3R)-3-Hydroxybutanoyl-[acyl-carrier protein]:NADP+ oxidoreductase (EC 1.1.1.100, 2.3.1.85, 2.3.1.86), no gene assigned.
- (R)-3-Hydroxybutanoyl-[acyl-carrier protein] ⇌ H2O + But-2-enoyl-[acyl-carrier protein] in the cytosol. (3R)-3-Hydroxybutanoyl-[acyl-carrier-protein] hydro-lyase (EC 4.2.1.58), no gene assigned.
- NADH + H+ + But-2-enoyl-[acyl-carrier protein] → NAD + Butyryl-ACP in the cytosol. Butyryl-[acyl-carrier protein]:malonyl-CoA (EC 1.3.1.9, 2.3.1.86), no gene assigned.
- NADPH + H+ + 3-Oxostearoyl-[acp] → NADP + 3-Hydroxystearoyl-[acp] in the cytosol. 3oxoacyl-acp reductase (c18:0) (EC 1.1.1.100), no gene assigned.
- H2O + (2E)-Octadecenoyl-[acp] → 3-Hydroxystearoyl-[acp] in the cytosol. 3hydroxyacyl-acp dehydratase (c18:0) (EC 4.2.1.-), no gene assigned.
- NADH + H+ + (2E)-Octadecenoyl-[acp] → NAD + Stearoyl-[acyl-carrier protein] in the cytosol. rxn07579 (EC 1.3.1.-), no gene assigned.
- H2O + Octadecanoyl-ACP → H+ + ocdca + ACP in the cytosol. fatty-acyl-ACP hydrolase (EC 3.1.2.14), no gene assigned.